Nostoc sp. HK-01 NIES-2109
==========================

Carbohydrate-active enzymes of this genome, by CAZy family (locus or protein name [GenBank protein]).
Taxonomy ID: 196308
Lineage: cellular organisms; Bacteria; Bacillati; Cyanobacteriota/Melainabacteria group; Cyanobacteriota; Cyanophyceae; Nostocales; Nostocaceae; Nostoc; unclassified Nostoc
Glycoside Hydrolases (GH) in 39 proteins; GlycosylTransferases (GT) in 120 proteins; Polysaccharide Lyases (PL) in 1 proteins; Carbohydrate Esterases (CE) in 7 proteins; Carbohydrate-Binding Modules (CBM) in 10 proteins

GH1
  NIES2109_03150 (fragment) [BBD57548.1]
GH2
  NIES2109_03110 (fragment) [BBD57544.1]
  NIES2109_03120 (fragment) [BBD57545.1]
GH3
  NIES2109_18890 [BBD59110.1]
GH10
  NIES2109_12130 [BBD58438.1]
GH13
  NIES2109_08330 [BBD58064.1]
  NIES2109_40870 [BBD61259.1]
  NIES2109_25950 [BBD59804.1]
  NIES2109_55690 [BBD62719.1]
GH13+CBM20
  NIES2109_04170 [BBD57650.1]
GH15
  NIES2109_21620 [BBD59379.1]
GH23
  NIES2109_03670 [BBD57600.1]
GH31
  NIES2109_07240 [BBD57956.1]
GH37
  NIES2109_08320 [BBD58063.1]
GH38
  NIES2109_49850 [BBD62147.1]
GH43
  NIES2109_30150 [BBD60220.1]
GH50
  NIES2109_37100 [BBD60910.1]
GH57
  NIES2109_46590 [BBD61824.1]
  NIES2109_38940 [BBD61092.1]
  NIES2109_37350 [BBD60935.1]
GH65
  NIES2109_09560 [BBD58185.1]
  NIES2109_14350 [BBD58657.1]
GH77
  NIES2109_20330 [BBD59250.1]
GH100
  NIES2109_39360 [BBD61134.1]
  NIES2109_39370 [BBD61135.1]
GH102
  NIES2109_15920 [BBD58813.1]
  NIES2109_23130 [BBD59525.1]
GH104
  NIES2109_28040 [BBD60011.1]
GH116
  NIES2109_23860 [BBD59598.1]
GH133
  NIES2109_11130 [BBD58340.1]
  NIES2109_42790 [BBD61451.1]
GH176
  NIES2109_04870 [BBD57720.1]
  NIES2109_35030 [BBD60704.1]
GHnc
  NIES2109_30760 [BBD60279.1]
  NIES2109_34520 [BBD60653.1]
GT1
  NIES2109_56020 (fragment) [BBD62752.1]
  NIES2109_56010 (fragment) [BBD62751.1]
  NIES2109_60410 (fragment) [BBD63191.1]
GT2
  NIES2109_01290 [BBD57363.1]
  NIES2109_09910 [BBD58219.1]
  NIES2109_05900 [BBD57822.1]
  NIES2109_07630 [BBD57995.1]
  NIES2109_09990 [BBD58227.1]
  NIES2109_01270 [BBD57361.1]
  NIES2109_05920 (fragment) [BBD57824.1]
  NIES2109_05780 [BBD57810.1]
  NIES2109_05770 [BBD57809.1]
  NIES2109_01430 [BBD57377.1]
  NIES2109_09900 [BBD58218.1]
  NIES2109_06990 [BBD57931.1]
  NIES2109_14730 [BBD58695.1]
  NIES2109_10030 [BBD58231.1]
  NIES2109_01260 [BBD57360.1]
  NIES2109_34610 [BBD60662.1]
  NIES2109_40730 [BBD61246.1]
  NIES2109_18960 [BBD59116.1]
  NIES2109_54660 [BBD62620.1]
  NIES2109_34630 [BBD60664.1]
  NIES2109_19380 [BBD59157.1]
  NIES2109_54870 [BBD62641.1]
  NIES2109_29060 [BBD60111.1]
  NIES2109_36670 [BBD60867.1]
  NIES2109_41700 [BBD61342.1]
  NIES2109_53000 [BBD62456.1]
  NIES2109_51740 [BBD62335.1]
  NIES2109_32470 [BBD60450.1]
  NIES2109_20800 (fragment) [BBD59297.1]
  NIES2109_55200 [BBD62674.1]
  NIES2109_53680 [BBD62523.1]
  NIES2109_46850 [BBD61850.1]
  NIES2109_55190 [BBD62673.1]
  NIES2109_41670 [BBD61339.1]
GT4
  NIES2109_01340 [BBD57368.1]
  NIES2109_10480 [BBD58275.1]
  NIES2109_15400 [BBD58762.1]
  NIES2109_12170 [BBD58442.1]
  NIES2109_14340 [BBD58656.1]
  NIES2109_05840 [BBD57816.1]
  NIES2109_12400 [BBD58465.1]
  NIES2109_01420 [BBD57376.1]
  NIES2109_01400 [BBD57374.1]
  NIES2109_10490 [BBD58276.1]
  NIES2109_09920 [BBD58220.1]
  NIES2109_07590 [BBD57991.1]
  NIES2109_01380 [BBD57372.1]
  NIES2109_05910 [BBD57823.1]
  NIES2109_05890 [BBD57821.1]
  NIES2109_12410 [BBD58466.1]
  NIES2109_01800 [BBD57414.1]
  NIES2109_01210 [BBD57355.1]
  NIES2109_02180 [BBD57452.1]
  NIES2109_00180 (SpS) [BBD57253.1]
  NIES2109_12150 [BBD58440.1]
  NIES2109_05940 [BBD57826.1]
  NIES2109_01410 [BBD57375.1]
  NIES2109_36680 [BBD60868.1]
  NIES2109_34540 [BBD60655.1]
  NIES2109_50730 [BBD62234.1]
  NIES2109_23580 [BBD59570.1]
  NIES2109_51590 [BBD62320.1]
  NIES2109_45670 [BBD61733.1]
  NIES2109_24960 [BBD59705.1]
  NIES2109_44870 [BBD61654.1]
  NIES2109_32030 [BBD60406.1]
  NIES2109_34580 [BBD60659.1]
  NIES2109_39690 [BBD61167.1]
  NIES2109_46540 [BBD61819.1]
  NIES2109_25760 [BBD59785.1]
  NIES2109_33870 [BBD60589.1]
  NIES2109_24970 [BBD59706.1]
  NIES2109_34600 [BBD60661.1]
  NIES2109_25000 [BBD59709.1]
  NIES2109_50850 [BBD62246.1]
  NIES2109_34550 [BBD60656.1]
  NIES2109_32010 [BBD60404.1]
  NIES2109_16600 [BBD58881.1]
  NIES2109_34570 [BBD60658.1]
  NIES2109_37380 [BBD60938.1]
  NIES2109_29750 [BBD60180.1]
GT4+GT4
  NIES2109_05250 [BBD57757.1]
GT5
  NIES2109_02590 (GlgA) [BBD57492.1]
  NIES2109_11020 [BBD58329.1]
GT8
  NIES2109_13490 [BBD58573.1]
GT9
  NIES2109_13570 [BBD58581.1]
  NIES2109_54300 [BBD62584.1]
GT19
  NIES2109_39770 (LpxB) [BBD61175.1]
GT26
  NIES2109_07110 (RffM) [BBD57943.1]
  NIES2109_12140 [BBD58439.1]
  NIES2109_34670 [BBD60668.1]
GT28
  NIES2109_23840 [BBD59596.1]
GT35
  NIES2109_07230 (fragment) [BBD57955.1]
  NIES2109_36600 [BBD60860.1]
  NIES2109_36630 [BBD60863.1]
GT39
  NIES2109_27700 [BBD59977.1]
GT41
  NIES2109_13500 [BBD58574.1]
  NIES2109_05240 [BBD57756.1]
GT51
  NIES2109_13390 [BBD58563.1]
  NIES2109_23740 [BBD59586.1]
  NIES2109_41310 [BBD61303.1]
  NIES2109_21110 [BBD59328.1]
GT70
  NIES2109_50950 (GumK) [BBD62256.1]
GT119
  NIES2109_45400 [BBD61707.1]
  NIES2109_10430 [BBD58270.1]
GT121
  NIES2109_43620 [BBD61534.1]
GTnc
  NIES2109_01310 [BBD57365.1]
  NIES2109_12420 [BBD58467.1]
  NIES2109_03340 [BBD57567.1]
  NIES2109_01360 [BBD57370.1]
  NIES2109_15790 [BBD58800.1]
  NIES2109_03180 [BBD57551.1]
  NIES2109_50770 [BBD62238.1]
  NIES2109_51610 [BBD62322.1]
  NIES2109_34620 [BBD60663.1]
  NIES2109_32000 [BBD60403.1]
  NIES2109_51600 [BBD62321.1]
PLnc
  NIES2109_12110 [BBD58436.1]
CE4
  NIES2109_64720 [BBD63597.1]
  NIES2109_39910 [BBD61187.1]
  NIES2109_18710 [BBD59092.1]
  NIES2109_52980 [BBD62454.1]
  NIES2109_23160 [BBD59528.1]
CE9
  NIES2109_49210 [BBD62083.1]
CE11
  NIES2109_39740 (LpxC) [BBD61172.1]
CBM6
  NIES2109_01490 [BBD57383.1]
CBM13
  NIES2109_65040 (XlnA) [BBD63629.1]
CBM20
  NIES2109_18010 [BBD59022.1]
CBM48+GH13
  NIES2109_08340 [BBD58065.1]
  NIES2109_08000 (GlgB) [BBD58031.1]
  NIES2109_29130 [BBD60118.1]
  NIES2109_40470 [BBD61220.1]
CBM50
  NIES2109_00840 [BBD57318.1]
  NIES2109_53640 [BBD62519.1]